CTP biosynthesis via salvage pathway in Nothobranchius furzeri

Class: Pyrimidine metabolism. Proteins placed by automatic annotation (unreviewed entries).

Sub-pathway: CTP from cytidine
Step 1 of 3: uridine/cytidine kinase (EC 2.7.1.48). Genes: uckl1a (A0A8C6KU55), UCK2 (A0A8C6L9N7), ZNF512B (A0A8C6MA62)
  uridine + ATP = UMP + ADP + H(+) [RHEA:16825]
  cytidine + ATP = CMP + ADP + H(+) [RHEA:24674]
Step 1 of 3: uridine/cytidine kinase (EC 2.7.1.48). Genes: uckl1a (A0A1A8VD08), UCK1 (A0A8C6KQE7), UCKL1 (A0A8C6L1B1), UCK2 (A0A8C6LEL8), ZNF512B (A0A8C6MB48)
  cytidine + ATP = CMP + ADP + H(+) [RHEA:24674]
  uridine + ATP = UMP + ADP + H(+) [RHEA:16825]
